Organism: Veillonella dispar ATCC 17748. Proteins placed by automatic annotation (unreviewed entries).

Sub-pathway: 2-hydroxy-3-oxobutyl phosphate from D-ribulose 5-phosphate
Step 1 of 1: 3,4-dihydroxy-2-butanone-4-phosphate synthase (EC 4.1.99.12); GTP cyclohydrolase II (EC 3.5.4.25). Genes: ribBA (VEIDISOL_01140, C4FQS2)
  D-ribulose 5-phosphate = (2S)-2-hydroxy-3-oxobutyl phosphate + formate + H(+) [RHEA:18457]
  GTP + 4 H2O = 2,5-diamino-6-hydroxy-4-(5-phosphoribosylamino)-pyrimidine + formate + 2 phosphate + 3 H(+) [RHEA:23704]

Sub-pathway: 5-amino-6-(D-ribitylamino)uracil from GTP
Step 2 of 4: diaminohydroxyphosphoribosylaminopyrimidine deaminase (EC 3.5.4.26); 5-amino-6-(5-phosphoribosylamino)uracil reductase (EC 1.1.1.193). Genes: ribD (VEIDISOL_01138, C4FQS0)
  2,5-diamino-6-hydroxy-4-(5-phosphoribosylamino)-pyrimidine + H2O + H(+) = 5-amino-6-(5-phospho-D-ribosylamino)uracil + NH4(+) [RHEA:21868]
  5-amino-6-(5-phospho-D-ribitylamino)uracil + NADP(+) = 5-amino-6-(5-phospho-D-ribosylamino)uracil + NADPH + H(+) [RHEA:17845]

Sub-pathway: riboflavin from 2-hydroxy-3-oxobutyl phosphate and 5-amino-6-(D-ribitylamino)uracil
Step 1 of 2: 6,7-dimethyl-8-ribityllumazine synthase (EC 2.5.1.78). Genes: ribH (VEIDISOL_01141, C4FQS3)
  (2S)-2-hydroxy-3-oxobutyl phosphate + 5-amino-6-(D-ribitylamino)uracil = 6,7-dimethyl-8-(1-D-ribityl)lumazine + phosphate + 2 H2O + H(+) [RHEA:26152]

Pathway: riboflavin biosynthesis (cofactor biosynthesis) in Veillonella dispar ATCC 17748.
